Organism: Paracoccus zhejiangensis. Proteins placed by automatic annotation (unreviewed entries).

Sub-pathway: glutaryl-CoA from L-lysine
Step 6 of 6: dihydrolipoyllysine-residue succinyltransferase (EC 2.3.1.61). Genes: CX676_02430 (A0A2H5EV32)
  N(6)-[(R)-dihydrolipoyl]-L-lysyl-[protein] + succinyl-CoA = N(6)-[(R)-S(8)-succinyldihydrolipoyl]-L-lysyl-[protein] + CoA [RHEA:15213]

Pathway: L-lysine degradation via saccharopine pathway (amino-acid degradation) in Paracoccus zhejiangensis.
